Arginine and proline metabolism in Bacillus cecembensis DSM 21993
Subsystem of EMBL GEMs Bacillus cecembensis DSM 21993, a genome-scale metabolic model of Bacillus cecembensis DSM 21993. It holds 34 reactions and 34 genes.
The model file names no subsystems; reactions are grouped by the subsystem or pathway that their identifiers have in BiGG, VMH, KEGG or MetaCyc, so a group may be only a fragment of its pathway.

- N2-Acetyl-L-ornithine + H2O -> Acetate + Ornithine in the cytosol. Acetylornithine deacetylase (EC 3.5.1.16), encoded by WP_057988819.1.
- H+ + Ornithine -> CO2 + Putrescine in the cytosol. Ornithine Decarboxylase (EC 4.1.1.17), encoded by WP_057986465.1.
- 2-Oxoglutarate + Putrescine -> 4-Aminobutanal + L-Glutamate in the cytosol. Putrescine Transaminase (EC 2.6.1.82), encoded by WP_057987995.1.
- 4-Aminobutanal + H2O + NAD+ -> 4-Aminobutanoate + 2 H+ + NADH in the cytosol. Aminobutyraldehyde dehydrogenase (EC 1.2.1.3), encoded by WP_057982813.1 or WP_057986572.1 or WP_057988613.1.
- 4-Aminobutanoate + 2-Oxoglutarate -> L-Glutamate + Succinic semialdehyde in the cytosol. 4-aminobutyrate transaminase (EC 2.6.1.19), encoded by WP_057987995.1.
- Acetyl-CoA + L-Glutamate -> N-Acetyl-L-glutamate + CoA + H+ in the cytosol. N-acetylglutamate synthase (EC 2.3.1.1), encoded by WP_057989248.1.
- N-Acetyl-L-glutamate + ATP -> N-Acetyl-L-glutamyl 5-phosphate + ADP in the cytosol. Acetylglutamate kinase (EC 2.7.2.8), encoded by WP_057989250.1.
- N-Acetyl-L-glutamate 5-semialdehyde + NADP+ + Phosphate <-> N-Acetyl-L-glutamyl 5-phosphate + H+ + NADPH in the cytosol. N-acetyl-g-glutamyl-phosphate reductase (EC 1.2.1.38), encoded by WP_057989246.1.
- N2-Acetyl-L-ornithine + 2-Oxoglutarate <-> N-Acetyl-L-glutamate 5-semialdehyde + L-Glutamate in the cytosol. Acetylornithine transaminase (EC 2.6.1.11), encoded by WP_057987995.1 or WP_057989253.1.
- N-Acetyl-L-glutamate 5-semialdehyde + H2O -> Acetate + L-Glutamate 5-semialdehyde in the cytosol. N-acetylornithine deacetylase, encoded by WP_057988819.1.
- L-Glutamate 5-semialdehyde -> 1-Pyrroline-5-carboxylate + H+ + H2O in the cytosol. L-glutamate 5-semialdehyde dehydratase (spontaneous), spontaneous (no gene).
- 1-Pyrroline-5-carboxylate + 2 H2O + NAD+ -> L-Glutamate + H+ + NADH in the cytosol. 1-pyrroline-5-carboxylate dehydrogenase (EC 1.5.1.12), encoded by WP_057984818.1.
- ATP + L-Glutamate -> ADP + L-Glutamate 5-phosphate in the cytosol. Glutamate 5-kinase (EC 2.7.2.11), encoded by WP_057982451.1.
- L-Glutamate 5-phosphate + H+ + NADPH -> L-Glutamate 5-semialdehyde + NADP+ + Phosphate in the cytosol. Glutamate-5-semialdehyde dehydrogenase (EC 1.2.1.41), encoded by WP_057982450.1.
- L-Glutamate + 2-keto-4-methylthiobutyrate -> 2-Oxoglutarate + L-Methionine in the cytosol. 2-keto-4-methylthiobutyrate transamination (EC 2.6.1.5, 2.6.1.57), encoded by WP_057984044.1.
- 2-Oxoglutarate + Ornithine -> L-Glutamate + L-Glutamate 5-semialdehyde in the cytosol. Ornithine transaminase (EC 2.6.1.13), encoded by WP_057988443.1.
- 1-Pyrroline-5-carboxylate + 2 H+ + NADPH -> NADP+ + L-Proline in the cytosol. Pyrroline-5-carboxylate reductase (EC 1.5.1.2), encoded by WP_057985031.1 or WP_057987473.1.
- FAD + L-Proline -> 1-Pyrroline-5-carboxylate + FADH2 + H+ in the cytosol. Proline dehydrogenase (EC 1.5.99.8), encoded by WP_057984823.1.
- 1-Pyrroline-5-carboxylate + 2 H+ + NADH -> NAD+ + L-Proline in the cytosol. Pyrroline-5-carboxylate reductase(nadh) (EC 1.5.99.8), encoded by WP_057987473.1.
- H2O + NAD+ + Succinic semialdehyde -> 2 H+ + NADH + Succinate in the cytosol. Succinate-semialdehyde dehydrogenase (NAD) (EC 1.2.1.24), encoded by WP_057986385.1 or WP_057989178.1.
- H2O + NADP+ + Succinic semialdehyde -> 2 H+ + NADPH + Succinate in the cytosol. Succinate-semialdehyde dehydrogenase (NADP) (EC 1.2.1.79), encoded by WP_057986385.1 or WP_057988865.1 or WP_057989178.1.
- S-Adenosylmethioninamine + Putrescine -> 5-Methylthioadenosine + H+ + Spermidine in the cytosol. Spermidine synthase (EC 2.5.1.16), encoded by WP_057986463.1.
- 5-Methylthioadenosine + H2O -> 5-Methylthio-D-ribose + Adenine in the cytosol. Methylthioadenosine nucleosidase (EC 3.2.2.9), encoded by WP_057988240.1 or WP_083493678.1.
- 5-Methylthio-D-ribose + ATP -> ADP + H+ + 5-Methylthio-5-deoxy-D-ribose 1-phosphate in the cytosol. 5-methylthioribose kinase (EC 2.7.1.100), no gene assigned.
- 5-Methylthio-5-deoxy-D-ribose 1-phosphate <-> 5-Methylthio-5-deoxy-D-ribulose 1-phosphate in the cytosol. 5-methylthioribose-1-phosphate isomerase (EC 5.3.1.23), no gene assigned.
- 5-Methylthio-5-deoxy-D-ribulose 1-phosphate -> H2O + 2,3-diketo-5-methylthio-1-phosphopentane in the cytosol. 5-Methylthio-5-deoxy-D-ribulose 1-phosphate dehydratase (EC 4.2.1.109), no gene assigned.
- 3 H2O + 2,3-diketo-5-methylthio-1-phosphopentane -> Formate + 6 H+ + Phosphate + 2-keto-4-methylthiobutyrate in the cytosol. 2 3 diketo 5 methylthio 1 phosphopentane degradation reaction, no gene assigned.
- S-Adenosyl-L-methionine + H+ -> S-Adenosylmethioninamine + CO2 in the cytosol. Adenosylmethionine decarboxylase (EC 4.1.1.50), encoded by WP_082332640.1.
- H2O + L-Prolinylglycine -> Glycine + L-Proline in the cytosol. Aminopeptidase (pro-gly), encoded by WP_057983767.1 or WP_057989125.1.
- L-Aspartate + ATP + L-Citrulline -> AMP + N(omega)-(L-Arginino)succinate + H+ + Diphosphate in the cytosol. Argininosuccinate synthase (EC 6.3.4.5), encoded by WP_057985074.1.
- N(omega)-(L-Arginino)succinate <-> L-Arginine + Fumarate in the cytosol. Argininosuccinate lyase (EC 4.3.2.1), encoded by WP_057985076.1 or WP_057985287.1.
- L-Arginine + H+ -> Agmatine + CO2 in the cytosol. Arginine decarboxylase (EC 4.1.1.19), encoded by WP_057985686.1 or WP_057986465.1.
- Agmatine + H2O -> Putrescine + Urea in the cytosol. Agmatinase (EC 3.5.3.11), encoded by WP_057986666.1.
- 2 ATP + L-Glutamine + H2O + Bicarbonate -> 2 ADP + Carbamoyl phosphate + L-Glutamate + 2 H+ + Phosphate in the cytosol. Carbamoyl-phosphate synthase (glutamine-hydrolysing) (EC 6.3.5.5), encoded by WP_057985840.1 and WP_057985842.1.

Genes: WP_057987995.1, WP_057982813.1, WP_057986572.1, WP_057988613.1, WP_057989250.1, WP_057989248.1, WP_057988819.1, WP_057989253.1, WP_082332640.1, WP_057986666.1, WP_057989246.1, WP_057983767.1, WP_057989125.1, WP_057985686.1, WP_057986465.1, WP_057985076.1, WP_057985287.1, WP_057985074.1, WP_057985840.1, WP_057985842.1, WP_057982450.1, WP_057982451.1, WP_057988240.1, WP_083493678.1, WP_057988443.1, WP_057984818.1, WP_057985031.1, WP_057987473.1, WP_057984823.1, WP_057986463.1, WP_057986385.1, WP_057989178.1, WP_057988865.1, WP_057984044.1